Organism: Medicago truncatula
Source: MapMan bin assignment (PLAZA 5.0)

Genes assigned to this bin (3):
- Medtr4g073800
- Medtr5g009720
- Medtr8g099190

MapMan bin: Solute transport > primary active transport > V-type ATPase complex > peripheral V1 subcomplex > subunit E
Identifier: 24.1.1.2.5
Parent bin: Solute transport > primary active transport > V-type ATPase complex > peripheral V1 subcomplex
